Organism: Xanthomonas pisi. Proteins placed by automatic annotation (unreviewed entries).

Sub-pathway: phosphatidate from CDP-diacylglycerol
Step 1 of 1: CDP-diacylglycerol diphosphatase (EC 3.6.1.26). Genes: XpiCFBP4643_03055 (A0A2S7D831)
  a CDP-1,2-diacyl-sn-glycerol + H2O = a 1,2-diacyl-sn-glycero-3-phosphate + CMP + 2 H(+) [RHEA:15221]

Pathway: CDP-diacylglycerol degradation (phospholipid metabolism) in Xanthomonas pisi.
